# Adgrb1
Organism: Rattus norvegicus
Protein name: Adhesion G protein-coupled receptor B1

Receptors in cell-cell communication lists:
- Rtn4r (Reticulon-4 receptor): listed by ConnectomeDB2025; inferred from the human pair; PMID 30477585
- Rtn4rl1 (Reticulon-4 receptor-like 1): listed by ConnectomeDB2025; inferred from the human pair; PMID 30477585
- Rtn4rl2 (Reticulon-4 receptor-like 2): listed by ConnectomeDB2025; inferred from the human pair; PMID 30477585